CDP-diacylglycerol biosynthesis in Sideroxydans lithotrophicus ES-1

Class: Phospholipid metabolism. Proteins placed by automatic annotation (unreviewed entries).

Sub-pathway: CDP-diacylglycerol from sn-glycerol 3-phosphate
Step 3 of 3: phosphatidate cytidylyltransferase (EC 2.7.7.41). Genes: Slit_1646 (D5CSE3)
  a 1,2-diacyl-sn-glycero-3-phosphate + CTP + H(+) = a CDP-1,2-diacyl-sn-glycerol + diphosphate [RHEA:16229]
